One subsystem of EMBL GEMs Inquilinus limosus, a genome-scale metabolic model of Inquilinus limosus: 10 reactions and 7 genes.
The model file names no subsystems; reactions are grouped by the subsystem or pathway that their identifiers have in BiGG, VMH, KEGG or MetaCyc, so a group may be only a fragment of its pathway.

1. Aldehyde dehydrogenase  propanal  NAD
   H2O + NAD+ + Propanal → 2 H+ + NADH + Propionate (n-C3:0)  (cytosol)
   Genes: WP_088149844.1

2. Aldehyde dehydrogenase  aminoacetaldehyde  NAD
   H2O + NAD+ + Aminoacetaldehyde → Glycine + H+ + NADH  (cytosol)
   Genes: WP_088149844.1

3. Aldehyde dehydrogenase  hexanal  NAD, EC 1.2.1.3, 1.2.1.36, 1.2.1.48
   H2O + NAD+ + Hexanal → 2 H+ + Hexanoate (n-C6:0) + NADH  (cytosol)
   Genes: WP_088149844.1

4. FORAMD, EC 3.5.1.49
   H2O + Formamide → Formate + Ammonium  (cytosol)
   Genes: WP_088151456.1

5. Galactarate dehydratase, EC 4.2.1.42
   D Galactarate → H2O + 5 Dehydro 4 deoxy D glucarate  (cytosol)
   Genes: WP_088149625.1

6. 5 dehydro 4 deoxyglucarate aldolase, EC 4.1.2.20
   5 Dehydro 4 deoxy D glucarate → Pyruvate + 2 Hydroxy 3 oxopropanoate  (cytosol)

7. 2 hydroxy 3 oxopropionate reductase  NAD, EC 1.1.1, 1.1.1.60
   (R)-Glycerate + NAD+ ⇌ H+ + NADH + 2 Hydroxy 3 oxopropanoate  (cytosol)
   Genes: WP_088156965.1

8. Alpha N arabinofuranosidase
   3 H2O + Alpha L Arabinan → 3 L-Arabinose  (extracellular space)
   Genes: WP_088150708.1

9. Maltodextrin glucosidase  dextrin
   2 H2O + Dextrin → 2 D-Glucose  (cytosol)
   Genes: WP_088152615.1

10. Tartrate decarboxylase, EC 4.1.1.73
   H+ + L-tartrate → CO2 + (R)-Glycerate  (cytosol)
   Genes: WP_088151461.1

Subsystem: Carbohydrates and related molecules